Lanosterol biosynthesis in Acanthaster planci

Class: Terpene metabolism. Proteins placed by automatic annotation (unreviewed entries).

Sub-pathway: lanosterol from farnesyl diphosphate
Step 1 of 3: squalene synthase (EC 2.5.1.21). Genes: LOC110975329 (A0A8B7XRE9)
  2 (2E,6E)-farnesyl diphosphate + NADPH + H(+) = squalene + 2 diphosphate + NADP(+) [RHEA:32295]
  2 (2E,6E)-farnesyl diphosphate + NADH + H(+) = squalene + 2 diphosphate + NAD(+) [RHEA:32299]
  presqualene diphosphate + NADPH + H(+) = squalene + diphosphate + NADP(+) [RHEA:22232]
  2 (2E,6E)-farnesyl diphosphate = presqualene diphosphate + diphosphate [RHEA:22672]
  presqualene diphosphate + NADH + H(+) = squalene + diphosphate + NAD(+) [RHEA:22228]
Step 2 of 3: squalene monooxygenase (EC 1.14.14.17). Genes: LOC110978788 (A0A8B7YB23)
  squalene + reduced [NADPH--hemoprotein reductase] + O2 = (S)-2,3-epoxysqualene + oxidized [NADPH--hemoprotein reductase] + H2O + H(+) [RHEA:25282]
